L-threonine degradation via oxydo-reductase pathway in Roseateles depolymerans

Class: Amino-acid degradation. Proteins placed by automatic annotation (unreviewed entries).

Sub-pathway: glycine from L-threonine
Step 2 of 2: glycine C-acetyltransferase (EC 2.3.1.29). Genes: kbl (RD2015_2984, A0A0U3D1F1)
  glycine + acetyl-CoA = (2S)-2-amino-3-oxobutanoate + CoA [RHEA:20736]
